Pathway: gefitinib pharmacodynamics pathway
Species: Chinchilla lanigera
Database: Rat Genome Database Pathway Ontology annotations
Description: The pathway of gefitinib-target interactions and of the biochemical or physiological responses to drug. Gefitinib is the first selective inhibitor of EGFR whose mutations within the tyrosine kinase domain have been associated with hyperactive epidermal growth factor signaling in non-small cell lung cancers. Genetic variations can cause differences in the response of the organism to the drug.
Identifier: PW:0000871
Parent terms: is a gefitinib drug pathway
Evidence codes: ISO sequence orthology

Genes annotated directly (1):
- Egfr (epidermal growth factor receptor): ISO from SMPDB; ISO PMID:19733976
